D-gluconate degradation in Chaetomium globosum CBS 148.51

Class: Carbohydrate acid metabolism. Proteins placed by automatic annotation (unreviewed entries).

Member: gluconokinase (EC 2.7.1.12). Genes: CHGG_02812 (Q2HAE2)
  D-gluconate + ATP = 6-phospho-D-gluconate + ADP + H(+) [RHEA:19433]
